Organism: Solanum tuberosum
Source: MapMan bin assignment (PLAZA 5.0)

Genes assigned to this bin (4):
- LOC102577689 (uncharacterized LOC102577689)
- LOC102587231 (ras-related protein Rab7)
- PGSC0003DMG400031141
- PGSC0003DMG400031206

MapMan bin: Vesicle trafficking > post-Golgi trafficking > vesicle tethering > RAB-GTPase activities > G-class RAB GTPase
Identifier: 22.3.4.1.7
Parent bin: Vesicle trafficking > post-Golgi trafficking > vesicle tethering > RAB-GTPase activities
